DTDP-L-rhamnose biosynthesis in Methanocorpusculum labreanum Z

Class: Carbohydrate biosynthesis. Proteins placed by automatic annotation (unreviewed entries).

Member: dTDP-4-dehydrorhamnose 3,5-epimerase (EC 5.1.3.13). Genes: Mlab_1425 (A2STD5)
  dTDP-4-dehydro-6-deoxy-alpha-D-glucose = dTDP-4-dehydro-beta-L-rhamnose [RHEA:16969]
